Viral life cycle - HIV-1 - Roseateles amylovorans
KEGG pathway roi03250
Organism: Roseateles amylovorans (Prokaryotes > Bacteria > Betaproteobacteria > Roseateles)
Projected from a reference pathway through KEGG orthologs, so not all of it need apply to this organism.
Only part of this genome's gene assignments is listed here.
Class: Genetic Information Processing > Information processing in viruses

[Genes]
- N4261_00790: peptidylprolyl isomerase [K03767; EC 5.2.1.8]
- N4261_09370: peptidylprolyl isomerase [K03767; EC 5.2.1.8]
